A KEGG organism pathway
Organism: Burkholderia latens (Prokaryotes > Bacteria > Betaproteobacteria > Burkholderia)
Genes are placed on KEGG's reference pathway by orthology. The organism may not use every step.

## Reaction sequence 1
1) Triacylglycerol => 1,2-Diacyl-sn-glycerol. Triacylglycerol + H2O <=> 1,2-Diacyl-sn-glycerol + Fatty acid (R02250, EC 3.1.1.3). Catalysed by triacylglycerol lipase: WK25_22180.
2) 1,2-Diacyl-sn-glycerol => 1-Acylglycerol. 1,2-Diacyl-sn-glycerol + H2O <=> 1-Acylglycerol + Fatty acid (R02687, EC 3.1.1.3). Catalysed by triacylglycerol lipase: WK25_22180.
3) 1-Acylglycerol => Glycerol. 1-Acylglycerol + H2O <=> Glycerol + Fatty acid (R01351, EC 3.1.1.23). Catalysed by acylglycerol lipase: WK25_05000.

## Further reactions
- 1-Acyl-sn-glycerol 3-phosphate => Phosphatidate. Phosphatidate + CoA <=> 1-Acyl-sn-glycerol 3-phosphate + Acyl-CoA (R02241, EC 2.3.1.51). Catalysed by 1-acyl-sn-glycerol-3-phosphate acyltransferase: WK25_04065, WK25_13100.
- Glycerol => sn-Glycerol 3-phosphate. ATP + Glycerol <=> ADP + sn-Glycerol 3-phosphate (R00847, EC 2.7.1.30). Catalysed by glycerol kinase: glpK (WK25_13010).
- Acyl phosphate + sn-Glycerol 3-phosphate => 1-Acyl-sn-glycerol 3-phosphate. Acyl phosphate + sn-Glycerol 3-phosphate <=> 1-Acyl-sn-glycerol 3-phosphate + Orthophosphate (R12241, EC 2.3.1.275). Catalysed by acyl phosphate:glycerol-3-phosphate acyltransferase: WK25_12405.
- 1,2-Diacyl-sn-glycerol => Phosphatidate. ATP + 1,2-Diacyl-sn-glycerol <=> ADP + Phosphatidate (R02240, EC 2.7.1.107). Catalysed by diacylglycerol kinase (ATP): WK25_11085.
- 1,2-Diacyl-sn-glycerol => 1,2-Diacyl-3-alpha-D-glucosyl-sn-glycerol. UDP-glucose + 1,2-Diacyl-sn-glycerol <=> UDP + 1,2-Diacyl-3-alpha-D-glucosyl-sn-glycerol (R10850, EC 2.4.1.337). Catalysed by 1,2-diacylglycerol 3-alpha-glucosyltransferase/glucuronosyltransferase: WK25_11080.
- D-Glyceraldehyde <=> D-Glycerate. D-Glyceraldehyde + NAD+ + H2O <=> D-Glycerate + NADH + H+ (R01752, EC 1.2.1.3). Catalysed by aldehyde dehydrogenase (NAD+): WK25_08550, WK25_11715, WK25_18125, WK25_19265, WK25_22595.
- D-Glycerate => 2-Phospho-D-glycerate. D-Glycerate + ATP <=> 2-Phospho-D-glycerate + ADP (R08572, EC 2.7.1.165). Catalysed by glycerate 2-kinase: WK25_09365.
- Glycerol <=> D-Glyceraldehyde. Glycerol + NADP+ <=> D-Glyceraldehyde + NADPH + H+ (R01041, EC 1.1.1.2). Catalysed by alcohol dehydrogenase (NADP+): WK25_15065.
- Acyl-[acyl-carrier protein] => Acyl phosphate. Acyl-[acyl-carrier protein] + Orthophosphate <=> Acyl phosphate + Acyl-carrier protein (R12240, EC 2.3.1.274). Catalysed by phosphate acyltransferase: WK25_05315.

Name of this pathway: Glycerolipid metabolism - Burkholderia latens
KEGG pathway blat00561
Class: Metabolism > Lipid metabolism

## Modules complete in this genome
- Acylglycerol degradation (M00098)
